L-threonine biosynthesis in Alishewanella aestuarii B11

Class: Amino-acid biosynthesis. Proteins placed by automatic annotation (unreviewed entries).

Sub-pathway: L-threonine from L-aspartate
Step 1 of 5: aspartate kinase (EC 2.7.2.4). Genes: AEST_33320 (J1Y7U7)
  L-aspartate + ATP = 4-phospho-L-aspartate + ADP [RHEA:23776]
Step 1 of 5: aspartate kinase (EC 2.7.2.4); homoserine dehydrogenase (EC 1.1.1.3). Genes: AEST_08010 (J1YEX3)
  L-aspartate + ATP = 4-phospho-L-aspartate + ADP [RHEA:23776]
  L-homoserine + NAD(+) = L-aspartate 4-semialdehyde + NADH + H(+) [RHEA:15757]
  L-homoserine + NADP(+) = L-aspartate 4-semialdehyde + NADPH + H(+) [RHEA:15761]
Step 2 of 5: aspartate-semialdehyde dehydrogenase (EC 1.2.1.11). Genes: asd (AEST_09980, J2IG22)
  L-aspartate 4-semialdehyde + phosphate + NADP(+) = 4-phospho-L-aspartate + NADPH + H(+) [RHEA:24284]
Step 3 of 5: homoserine dehydrogenase (EC 1.1.1.3). Genes: AEST_21730 (J1QHS2)
  L-homoserine + NAD(+) = L-aspartate 4-semialdehyde + NADH + H(+) [RHEA:15757]
  L-homoserine + NADP(+) = L-aspartate 4-semialdehyde + NADPH + H(+) [RHEA:15761]
Step 4 of 5: homoserine kinase (EC 2.7.1.39). Genes: thrB (AEST_08020, J1QLL0)
  L-homoserine + ATP = O-phospho-L-homoserine + ADP + H(+) [RHEA:13985]
Step 5 of 5: threonine synthase (EC 4.2.3.1). Genes: AEST_08030 (J2IH01)
  O-phospho-L-homoserine + H2O = L-threonine + phosphate [RHEA:10840]
